A KEGG organism pathway
Organism: Comamonas terrigena (Prokaryotes > Bacteria > Betaproteobacteria > Comamonas)
Derived from the reference map by orthology, which does not show that the pathway is active here.
Only part of this genome's gene assignments is listed here.

Reaction sequence 1:
1. Acetyl-CoA + Oxaloacetate <=> Citrate. Citrate + CoA <=> Acetyl-CoA + H2O + Oxaloacetate (R00351, EC 2.3.3.1, 2.3.3.5). Catalysed by citrate synthase: gltA (CT3_11460); 2-methylcitrate synthase: prpC (CT3_15570).
2. Citrate <=> Isocitrate. Citrate <=> cis-Aconitate + H2O (R01325, EC 4.2.1.3). Catalysed by aconitate hydratase 2 / 2-methylisocitrate dehydratase: acnB (CT3_11570); aconitate hydratase A / 2-methylisocitrate dehydratase: acnA (CT3_11580). Then: Isocitrate <=> cis-Aconitate + H2O (R01900, EC 4.2.1.3). Catalysed by aconitate hydratase 2 / 2-methylisocitrate dehydratase: acnB; aconitate hydratase A / 2-methylisocitrate dehydratase: acnA. Alternatively: Citrate <=> Isocitrate (R01324, EC 4.2.1.3). Catalysed by aconitate hydratase 2 / 2-methylisocitrate dehydratase: acnB; aconitate hydratase A / 2-methylisocitrate dehydratase: acnA.
3. Isocitrate => 2-Oxoglutarate. Isocitrate + NADP+ <=> Oxalosuccinate + NADPH + H+ (R01899, EC 1.1.1.42). Catalysed by isocitrate dehydrogenase: icd (CT3_20720), icdA (CT3_20830). Then: Oxalosuccinate <=> 2-Oxoglutarate + CO2 (R00268, EC 1.1.1.42). Catalysed by isocitrate dehydrogenase: icd, icdA. Alternatively: Isocitrate + NADP+ <=> 2-Oxoglutarate + CO2 + NADPH + H+ (R00267, EC 1.1.1.42). Catalysed by isocitrate dehydrogenase: icd, icdA.
4. 2-Oxoglutarate + Enzyme N6-(lipoyl)lysine => [Dihydrolipoyllysine-residue succinyltransferase] S-succinyldihydrolipoyllysine. 2-Oxoglutarate + Thiamin diphosphate <=> 3-Carboxy-1-hydroxypropyl-ThPP + CO2 (R00621, EC 1.2.4.2). Catalysed by 2-oxoglutarate dehydrogenase E1 component: sucA (CT3_22230). Then: 3-Carboxy-1-hydroxypropyl-ThPP + Enzyme N6-(lipoyl)lysine <=> [Dihydrolipoyllysine-residue succinyltransferase] S-succinyldihydrolipoyllysine + Thiamin diphosphate (R03316, EC 1.2.4.2). Catalysed by 2-oxoglutarate dehydrogenase E1 component: sucA. Alternatively: 2-Oxoglutarate + Enzyme N6-(lipoyl)lysine <=> [Dihydrolipoyllysine-residue succinyltransferase] S-succinyldihydrolipoyllysine + CO2 (R01700, EC 1.2.4.2). Catalysed by 2-oxoglutarate dehydrogenase E1 component: sucA.
5. [Dihydrolipoyllysine-residue succinyltransferase] S-succinyldihydrolipoyllysine <=> Succinyl-CoA + Enzyme N6-(dihydrolipoyl)lysine. Succinyl-CoA + Enzyme N6-(dihydrolipoyl)lysine <=> CoA + [Dihydrolipoyllysine-residue succinyltransferase] S-succinyldihydrolipoyllysine (R02570, EC 2.3.1.61). Catalysed by 2-oxoglutarate dehydrogenase E2 component (dihydrolipoamide succinyltransferase): sucB (CT3_22220).
6. Enzyme N6-(dihydrolipoyl)lysine <=> Enzyme N6-(lipoyl)lysine. Enzyme N6-(dihydrolipoyl)lysine + NAD+ <=> Enzyme N6-(lipoyl)lysine + NADH + H+ (R07618, EC 1.8.1.4). Catalysed by dihydrolipoyl dehydrogenase: CT3_09440, lpdA (CT3_21800), odhL (CT3_22210).
7. Succinyl-CoA <=> Succinate. ATP + Succinate + CoA <=> ADP + Orthophosphate + Succinyl-CoA (R00405, EC 6.2.1.5). Catalysed by succinyl-CoA synthetase alpha subunit: sucD (CT3_40470); succinyl-CoA synthetase beta subunit: sucC (CT3_40460). Alternatively: Succinyl-CoA + Acetate <=> Acetyl-CoA + Succinate (R10343, EC 2.8.3.18). Catalysed by succinyl-CoA:acetate CoA-transferase: CT3_00490, CT3_01070.
8. Succinate <=> Fumarate. Quinone + Succinate <=> Hydroquinone + Fumarate (R02164, EC 1.3.5.1). Catalysed by succinate dehydrogenase flavoprotein subunit: sdhA (CT3_11490); succinate dehydrogenase iron-sulfur subunit: sdhB (CT3_11480); succinate dehydrogenase cytochrome b subunit: sdhC (CT3_11510); succinate dehydrogenase membrane anchor subunit: sdhD (CT3_11500).
9. Fumarate <=> (S)-Malate. (S)-Malate <=> Fumarate + H2O (R01082, EC 4.2.1.2). Catalysed by fumarate hydratase, class I: CT3_14380; fumarate hydratase, class II: fumC (CT3_14390).
10. (S)-Malate <=> Oxaloacetate. (S)-Malate + NAD+ <=> Oxaloacetate + NADH + H+ (R00342, EC 1.1.1.37). Catalysed by malate dehydrogenase: mdH (CT3_11530).

Reaction sequence 2:
1. Pyruvate + Thiamin diphosphate => 2-(alpha-Hydroxyethyl)thiamine diphosphate. Pyruvate + Thiamin diphosphate <=> 2-(alpha-Hydroxyethyl)thiamine diphosphate + CO2 (R00014, EC 1.2.4.1). Catalysed by pyruvate dehydrogenase E1 component: aceE (CT3_21820).
2. 2-(alpha-Hydroxyethyl)thiamine diphosphate + Enzyme N6-(lipoyl)lysine <=> [Dihydrolipoyllysine-residue acetyltransferase] S-acetyldihydrolipoyllysine + Thiamin diphosphate (R03270, EC 1.2.4.1). Catalysed by pyruvate dehydrogenase E1 component: aceE.
3. [Dihydrolipoyllysine-residue acetyltransferase] S-acetyldihydrolipoyllysine <=> Acetyl-CoA + Enzyme N6-(dihydrolipoyl)lysine. Acetyl-CoA + Enzyme N6-(dihydrolipoyl)lysine <=> CoA + [Dihydrolipoyllysine-residue acetyltransferase] S-acetyldihydrolipoyllysine (R02569, EC 2.3.1.12). Catalysed by pyruvate dehydrogenase E2 component (dihydrolipoyllysine-residue acetyltransferase): aceF (CT3_21810).
  Alternative to steps 1-3: Pyruvate => Acetyl-CoA. Pyruvate + CoA + NAD+ <=> Acetyl-CoA + CO2 + NADH + H+ (R00209, EC 1.2.1.104). Catalysed by pyruvate dehydrogenase E1 component: aceE; dihydrolipoyl dehydrogenase: CT3_09440, lpdA, odhL; pyruvate dehydrogenase E2 component (dihydrolipoyllysine-residue acetyltransferase): aceF.
4. Enzyme N6-(dihydrolipoyl)lysine <=> Enzyme N6-(lipoyl)lysine. Reaction R07618 (CT3_09440, lpdA, odhL), as in step 6 of reaction sequence 1.

Further reactions:
  Oxaloacetate => Phosphoenolpyruvate. GTP + Oxaloacetate <=> GDP + Phosphoenolpyruvate + CO2 (R00431, EC 4.1.1.32). Catalysed by phosphoenolpyruvate carboxykinase (GTP): pckG (CT3_00650).
  Oxaloacetate => Phosphoenolpyruvate. ITP + Oxaloacetate <=> IDP + Phosphoenolpyruvate + CO2 (R00726, EC 4.1.1.32). Catalysed by phosphoenolpyruvate carboxykinase (GTP): pckG.

Name of this pathway: Citrate cycle (TCA cycle) - Comamonas terrigena
KEGG pathway ctez00020
Class: Metabolism > Carbohydrate metabolism

Modules complete in this genome:
  Citrate cycle, first carbon oxidation, oxaloacetate => 2-oxoglutarate (M00010)
  Citrate cycle, second carbon oxidation, 2-oxoglutarate => oxaloacetate (M00011)
  Gluconeogenesis, oxaloacetate => fructose-6P (M00003)
  Citrate cycle (TCA cycle, Krebs cycle) (M00009)
  Pyruvate oxidation, pyruvate => acetyl-CoA (M00307)
  Methylcitrate cycle (M00982)
